MapMan bin: Protein biosynthesis > translation elongation > eEF2 mRNA-translocation factor activity > regulatory eEF2 diphthamide-modification > diphthamide biosynthesis co-chaperone (DPH4)
Species: Asparagus officinalis
Database: MapMan bin assignment (PLAZA 5.0)
Identifier: 17.5.2.2.4
Parent bin: Protein biosynthesis > translation elongation > eEF2 mRNA-translocation factor activity > regulatory eEF2 diphthamide-modification

Genes assigned to this bin (1):
- evm.TU.AsparagusV1_08.2268.V1.1
